4-Aminobutanoate Degradation I (PW366667)

Organism: Neisseria subflava NJ9703
Category: Metabolic
Propagated by homology from PW002068

Summary
Putrescine is an organic chemical produced when amino acids are broken down in organsisms, both living and dead. It can be used as a carbon and nitrogen source in E. coli, and is broken down into gamma-aminobutyric acid (GABA). In this pathway, GABA from putrescine degradation reacts with oxoglutaric acid in a reversible reaction catalyzed by 4-aminobutyrate aminotransferase. This reaction forms succinic acid semialdehyde, as well as L-glutamic acid as a byproduct. Succinic acid semialdehyde is then converted to succinic acid in a reaction catalyzed by succinate-semialdehyde dehydrogenase, using NAD as a cofactor. Succinic acid can then be used by the bacteria in the TCA cycle.

Proteins
ALDEHYDE DEHYDROGENASE; 8-amino-7-oxononanoate synthase

Genes in the diagram
NEISUBOT_04619, argD

Compounds and other labels in the diagram
Hydrogen Ion; L-Glutamic acid; NAD; NADH; Oxoglutaric acid; Protein; Putrescine; Succinic acid; Succinic acid semialdehyde; Water; γ-Aminobutyric acid